Organism: Homo sapiens

Predicted complexes listed under this subunit:
- ZNF688, [this subunit], PABPC3 [hu.MAP3]
- [this subunit], PABPC3 [hu.MAP2, hu.MAP3]
- ZNF688, CD59, [this subunit], PABPC3 [hu.MAP3]
- ZNF688, [this subunit], GTF3C6, PABPC3, GTF3C4 [hu.MAP3]

Subunit: GALK2